Target: Canx
Organism: Mus musculus (translated from human by orthology)
Evidence: text mining, prediction, high-throughput screens or automatic expansion of pathway diagrams; not curated as such by hand
Identifier: P35564
Protein name: Calnexin

Text-mined or predicted regulation:
Atm (Serine-protein kinase ATM) acts on Canx [NetworKIN; PMID 17570479]
Gsk3b (Glycogen synthase kinase-3 beta) acts on Canx [NetworKIN; PMID 17570479]
Mapk14 (Mitogen-activated protein kinase 14) acts on Canx [NetworKIN; PMID 17570479]
Prkdc (DNA-dependent protein kinase catalytic subunit) acts on Canx [NetworKIN; PMID 17570479]
Transcription factors without a cited paper, each regulates transcription of Canx: Arid2, Brf2, Cebpd, Cebpz, Glyr1, Irf9, Nrf1, Rfx5, Smad5, Snapc4, Sp4, Stat5b, Zfx, Znf207, Znf639 [ReMap, DoRothEA confidence D]; Cebpa, Egr1, Esr1, Fos, Hnf4a, Mitf, Spi1, Tfap2c [PAZAR, DoRothEA confidence D]; E2f1 [PAZAR, ReMap, DoRothEA confidence B]; E2f4 [JASPAR, PAZAR, DoRothEA confidence C]; Ets1 [HOCOMOCO, PAZAR, DoRothEA confidence C]; Nfya, Nfyb, Sp2 [ENCODE-proximal, ReMap, DoRothEA confidence D]; Sp1 [ENCODE-proximal]; Stat1 [ARACNe-GTEx, PAZAR, DoRothEA confidence D]
Phosphorylation at Ser563 by Atm [KEA; PMID 17570479]; Prkdc [KEA; PMID 17570479]
Phosphorylation at Ser582 by Gsk3b [KEA; PMID 17570479]; Mapk14 [KEA; PMID 17570479]